Adenosylcobalamin biosynthesis in Mannheimia varigena USDA-ARS-USMARC-1296

Class: Cofactor biosynthesis. Proteins placed by automatic annotation (unreviewed entries).

Sub-pathway: precorrin-2 from uroporphyrinogen III
Step 1 of 1: uroporphyrinogen-III C-methyltransferase (EC 2.1.1.107); precorrin-2 dehydrogenase (EC 1.3.1.76); sirohydrochlorin ferrochelatase (EC 4.99.1.4). Genes: cysG (X808_12200, W0QEW7)
  uroporphyrinogen III + 2 S-adenosyl-L-methionine = precorrin-2 + 2 S-adenosyl-L-homocysteine + H(+) [RHEA:32459]
  precorrin-2 + NAD(+) = sirohydrochlorin + NADH + 2 H(+) [RHEA:15613]
  siroheme + 2 H(+) = sirohydrochlorin + Fe(2+) [RHEA:24360]
